Complex: Predicted complex DUSP16-MAPKAPK5-RPS6KA4-RPS6KA5 and others
Organism: Homo sapiens
Complex Portal accession: CPX-26248

Components:
RPS6KA5 (Ribosomal protein S6 kinase alpha-5, UniProt O75582)
RPS6KA4 (Ribosomal protein S6 kinase alpha-4, UniProt O75676)
SLX4IP (Protein SLX4IP, UniProt Q5VYV7)
MAPKAPK5 (MAP kinase-activated protein kinase 5, UniProt Q8IW41)
DUSP16 (Dual specificity protein phosphatase 16, UniProt Q9BY84)

Evidence: machine learning method evidence used in automatic assertion (ECO:0008004)